L-methionine biosynthesis via salvage pathway in Halalkalibacter nanhaiisediminis

Class: Amino-acid biosynthesis. Proteins placed by automatic annotation (unreviewed entries).

Sub-pathway: S-methyl-5-thio-alpha-D-ribose 1-phosphate from S-methyl-5'-thioadenosine (hydrolase route)
Step 1 of 2: adenosylhomocysteine nucleosidase (EC 3.2.2.9); methylthioadenosine nucleosidase (EC 3.2.2.16). Genes: mtnN (IQ10_02206, A0A562QHT3)
  S-methyl-5'-thioadenosine + H2O = 5-(methylsulfanyl)-D-ribose + adenine [RHEA:13617]
  5'-deoxyadenosine + H2O = 5-deoxy-D-ribose + adenine [RHEA:29859]
  S-adenosyl-L-homocysteine + H2O = S-(5-deoxy-D-ribos-5-yl)-L-homocysteine + adenine [RHEA:17805]

Not placed at a step:
Other members. Genes: IQ10_01632 (A0A562QL67)
